L-methionine biosynthesis via de novo pathway in Scleropages formosus

Class: Amino-acid biosynthesis. Proteins placed by automatic annotation (unreviewed entries).

Sub-pathway: L-methionine from L-homocysteine (MetH route)
Step 1 of 1: methionine synthase (EC 2.1.1.13). Genes: mtr (A0A8C9RNZ0)
  (6S)-5-methyl-5,6,7,8-tetrahydrofolate + L-homocysteine = (6S)-5,6,7,8-tetrahydrofolate + L-methionine [RHEA:11172]

Not placed at a step:
Other members. Genes: zgc:172121 (A0A8C9RC59), bhmt (A0A8C9S0Y5)
